Organism: Chlamydomonas reinhardtii
Source: MapMan bin assignment (MapMan 3, JGI v5.5)

Regulation of transcription (1):
CHLRE_10g455600v5

MapMan bin: cell > division;DNA > unspecified;DNA > synthesis/chromatin structure;RNA
Parent bin: cell > division;DNA > unspecified;DNA
Child terms with annotated genes: cell > division;DNA > unspecified;DNA > synthesis/chromatin structure;RNA > regulation of transcription (1)
